EMBL GEMs Desulfovibrio dechloracetivorans BerOc1: Transport, Inner Membrane
Organism: Desulfovibrio dechloracetivorans BerOc1
123 reactions and 65 genes.
The model file names no subsystems; reactions are grouped by the subsystem or pathway that their identifiers have in BiGG, VMH, KEGG or MetaCyc, so a group may be only a fragment of its pathway.

- 2-Acyl-sn-glycero-3-phosphoethanolamine (n-C12:0) [periplasm] → 2-Acyl-sn-glycero-3-phosphoethanolamine (n-C12:0) [cytosol]. 2-Acyl-sn-glycero-3-phosphoethanolamine (n-C12:0) transporter via facilitated diffusion (periplasm), no gene assigned.
- 2-Acyl-sn-glycero-3-phosphoethanolamine (n-C14:0) [periplasm] → 2-Acyl-sn-glycero-3-phosphoethanolamine (n-C14:0) [cytosol]. 2-Acyl-sn-glycero-3-phosphoethanolamine (n-C14:0) transporter via facilitated diffusion (periplasm), no gene assigned.
- 2-Acyl-sn-glycero-3-phosphoethanolamine (n-C14:1) [periplasm] → 2-Acyl-sn-glycero-3-phosphoethanolamine (n-C14:1) [cytosol]. 2-Acyl-sn-glycero-3-phosphoethanolamine (n-C14:1) transporter via facilitated diffusion (periplasm), no gene assigned.
- 2-Acyl-sn-glycero-3-phosphoethanolamine (n-C16:1) [periplasm] → 2-Acyl-sn-glycero-3-phosphoethanolamine (n-C16:1) [cytosol]. 2-Acyl-sn-glycero-3-phosphoethanolamine (n-C16:1) transporter via facilitated diffusion (periplasm), no gene assigned.
- 2-Acyl-sn-glycero-3-phosphoethanolamine (n-C18:1) [periplasm] → 2-Acyl-sn-glycero-3-phosphoethanolamine (n-C18:1) [cytosol]. 2-Acyl-sn-glycero-3-phosphoethanolamine (n-C18:1) transporter via facilitated diffusion (periplasm), no gene assigned.
- 2-Acyl-sn-glycero-3-phosphoglycerol (n-C12:0) [periplasm] → 2-Acyl-sn-glycero-3-phosphoglycerol (n-C12:0) [cytosol]. 2-Acyl-sn-glycero-3-phosphoglycerol (n-C12:0) transporter via facilitated diffusion (periplasm), no gene assigned.
- 2-Acyl-sn-glycero-3-phosphoglycerol (n-C14:0) [periplasm] → 2-Acyl-sn-glycero-3-phosphoglycerol (n-C14:0) [cytosol]. 2-Acyl-sn-glycero-3-phosphoglycerol (n-C14:0) transporter via facilitated diffusion (periplasm), no gene assigned.
- 2-Acyl-sn-glycero-3-phosphoglycerol (n-C14:1) [periplasm] → 2-Acyl-sn-glycero-3-phosphoglycerol (n-C14:1) [cytosol]. 2-Acyl-sn-glycero-3-phosphoglycerol (n-C14:1) transporter via facilitated diffusion (periplasm), no gene assigned.
- 2-Acyl-sn-glycero-3-phosphoglycerol (n-C16:0) [periplasm] → 2-Acyl-sn-glycero-3-phosphoglycerol (n-C16:0) [cytosol]. 2-Acyl-sn-glycero-3-phosphoglycerol (n-C16:0) transporter via facilitated diffusion (periplasm), no gene assigned.
- 2-Acyl-sn-glycero-3-phosphoglycerol (n-C16:1) [periplasm] → 2-Acyl-sn-glycero-3-phosphoglycerol (n-C16:1) [cytosol]. 2-Acyl-sn-glycero-3-phosphoglycerol (n-C16:1) transporter via facilitated diffusion (periplasm), no gene assigned.
- 2-Acyl-sn-glycero-3-phosphoglycerol (n-C18:0) [periplasm] → 2-Acyl-sn-glycero-3-phosphoglycerol (n-C18:0) [cytosol]. 2-Acyl-sn-glycero-3-phosphoglycerol (n-C18:0) transporter via facilitated diffusion (periplasm), no gene assigned.
- 2-Acyl-sn-glycero-3-phosphoglycerol (n-C18:1) [periplasm] → 2-Acyl-sn-glycero-3-phosphoglycerol (n-C18:1) [cytosol]. 2-Acyl-sn-glycero-3-phosphoglycerol (n-C18:1) transporter via facilitated diffusion (periplasm), no gene assigned.
- H+ [periplasm] + 3,4-Dihydroxybenzoate [periplasm] ⇌ H+ [cytosol] + 3,4-Dihydroxybenzoate [cytosol]. 3,4DHBZ1t LPAREN pp RPAREN, encoded by WP_071544642.1.
- H+ [periplasm] + 3-Methylbutanoic acid [periplasm] → H+ [cytosol] + 3-Methylbutanoic acid [cytosol]. H+/Isovalerate symport (periplasm), encoded by WP_071543980.1.
- Sodium [periplasm] + 3-Methylbutanoic acid [periplasm] → Sodium [cytosol] + 3-Methylbutanoic acid [cytosol]. Na+/Isovalerate symport (periplasm), encoded by WP_071543980.1.
- H+ [periplasm] + 3-Oxoadipate [periplasm] ⇌ H+ [cytosol] + 3-Oxoadipate [cytosol]. 3OXOADPt LPAREN pp RPAREN, no gene assigned.
- H+ [periplasm] + 4-Hydroxyphenylacetate [periplasm] → H+ [cytosol] + 4-Hydroxyphenylacetate [cytosol]. 4 hydroxyphenylacetate transport in via proton symport periplasm, encoded by WP_071545904.1 or WP_071546115.1.
- Acetate [periplasm] + H+ [periplasm] ⇌ Acetate [cytosol] + H+ [cytosol]. Acetate reversible transport via proton symport (periplasm), encoded by WP_071543980.1.
- Acetate [periplasm] + Sodium [periplasm] ⇌ Acetate [cytosol] + Sodium [cytosol]. Na+/Acetate symport (periplasm), encoded by WP_071543980.1.
- Adenine [periplasm] + H+ [periplasm] ⇌ Adenine [cytosol] + H+ [cytosol]. Adenine transport via proton symport (reversible) (periplasm), encoded by WP_071546298.1.
- ATP [cytosol] + H2O [cytosol] + D-Alanyl-D-alanine [periplasm] → ADP [cytosol] + D-Alanyl-D-alanine [cytosol] + H+ [cytosol] + Phosphate [cytosol]. D-alanyl-D-alanine (DalaDala) transport via ABC system (periplasm), no gene assigned.
- L-Arabinose [periplasm] + H+ [periplasm] ⇌ L-Arabinose [cytosol] + H+ [cytosol]. L-arabinose transport via proton symport (periplasm), encoded by WP_071545037.1.
- Arsenite [cytosol] + Sodium [periplasm] → Sodium [cytosol] + Arsenite [periplasm]. Arsenite transporter via sodium antiport (periplasm), encoded by WP_071544397.1.
- Butyrate (n-C4:0) [periplasm] + H+ [periplasm] ⇌ Butyrate (n-C4:0) [cytosol] + H+ [cytosol]. Butyrate transport via proton symport, reversible (periplasm), encoded by WP_071543980.1.
- Butyrate (n-C4:0) [periplasm] + Sodium [periplasm] → Butyrate (n-C4:0) [cytosol] + Sodium [cytosol]. Butyrate transport via sodium symport (periplasm), encoded by WP_071543980.1.
- ATP [cytosol] + H2O [cytosol] + Calcium [periplasm] → ADP [cytosol] + Calcium [cytosol] + H+ [cytosol] + Phosphate [cytosol]. Calcium transport via ABC system (periplasm) (EC 3.6.3.8), encoded by WP_071544680.1.
- Phosphoenolpyruvate [cytosol] + N,N'-diacetylchitobiose [periplasm] → Diacetylchitobiose-6-phosphate [cytosol] + Pyruvate [cytosol]. Chitobiose transport via PEP:Pyr PTS (periplasm), encoded by WP_071544966.1.
- H+ [periplasm] + Pyruvate [periplasm] ⇌ H+ [cytosol] + Pyruvate [cytosol]. Pyruvate reversible transport via proton symport (periplasm), encoded by WP_071543980.1.
- CO2 [periplasm] ⇌ CO2 [cytosol]. CO2 transporter via diffusion (periplasm), spontaneous (no gene).
- ATP [cytosol] + H2O [cytosol] + L-Carnitine [periplasm] → ADP [cytosol] + L-Carnitine [cytosol] + H+ [cytosol] + Phosphate [cytosol]. L-carnitine transport via ABC system (periplasm), encoded by WP_071544399.1 and WP_071544400.1 and WP_071544401.1.
- L-Carnitine [periplasm] + H+ [periplasm] ⇌ L-Carnitine [cytosol] + H+ [cytosol]. L-carnitine outward transport (H+ antiport), no gene assigned.
- ATP [cytosol] + H2O [cytosol] + D-Carnitine [periplasm] → ADP [cytosol] + D-Carnitine [cytosol] + H+ [cytosol] + Phosphate [cytosol]. D-carnitine transport via ABC system (periplasm), encoded by WP_071544399.1 and WP_071544400.1 and WP_071544401.1.
- D-Carnitine [periplasm] + H+ [periplasm] ⇌ D-Carnitine [cytosol] + H+ [cytosol]. D-carnitine outward transport (H+ antiport), no gene assigned.
- ATP [cytosol] + H2O [cytosol] + Crotonobetaine [periplasm] → ADP [cytosol] + Crotonobetaine [cytosol] + H+ [cytosol] + Phosphate [cytosol]. Crotonobetaine transport via ABC system (periplasm), encoded by WP_071544399.1 and WP_071544400.1 and WP_071544401.1.
- Crotonobetaine [periplasm] + H+ [periplasm] ⇌ Crotonobetaine [cytosol] + H+ [cytosol]. Cronobetaine outward transport (H+ antiport), no gene assigned.
- D-Alanine [periplasm] + H+ [periplasm] → D-Alanine [cytosol] + H+ [cytosol]. D-alanine transport in via proton symport (periplasm), no gene assigned.
- H+ [periplasm] + D Arabinose [cytosol] → H+ [cytosol] + D Arabinose [periplasm]. D-arabinose transport via proton antiport (periplasm), encoded by WP_071546083.1.
- 2-Dehydro-3-deoxy-D-gluconate [periplasm] + H+ [periplasm] ⇌ 2-Dehydro-3-deoxy-D-gluconate [cytosol] + H+ [cytosol]. 2-dehydro-3-deoxy-D-gluconate transport via proton symport, reversible (periplasm), encoded by WP_071545993.1.
- Ethanol [periplasm] ⇌ Ethanol [cytosol]. Ethanol reversible transport via diffusion (periplasm), spontaneous (no gene).
- ATP [cytosol] + H2O [cytosol] + Sn-Glycero-3-phosphoethanolamine [periplasm] → ADP [cytosol] + Sn-Glycero-3-phosphoethanolamine [cytosol] + H+ [cytosol] + Phosphate [cytosol]. Sn-glycerol-3-phosphoethanolamine transport via ABC system (periplasm), no gene assigned.
- ATP [cytosol] + H2O [cytosol] + Glycerophosphoglycerol [periplasm] → ADP [cytosol] + Glycerophosphoglycerol [cytosol] + H+ [cytosol] + Phosphate [cytosol]. Sn-glycerol-3-phosphoglycerol transport via ABC system (periplasm), no gene assigned.
- D-Galacturonate [periplasm] + H+ [periplasm] ⇌ D-Galacturonate [cytosol] + H+ [cytosol]. D-galacturonate transport via proton symport, reversible (periplasm), encoded by WP_071545037.1.
- ATP [cytosol] + H2O [cytosol] + D-Glucose [periplasm] → ADP [cytosol] + D-Glucose [cytosol] + H+ [cytosol] + Phosphate [cytosol]. D-glucose transport via ABC system (periplasm) (EC 3.6.3.17), encoded by WP_071546085.1 and WP_071546087.1 and WP_071547114.1 and WP_084641499.1.
- D-Gluconate [periplasm] + H+ [periplasm] ⇌ D-Gluconate [cytosol] + H+ [cytosol]. D-gluconate transport via proton symport, reversible (periplasm), encoded by WP_071545987.1.
- D-Glucuronate [periplasm] + H+ [periplasm] ⇌ D-Glucuronate [cytosol] + H+ [cytosol]. D-glucuronate transport via proton symport, reversible (periplasm), encoded by WP_071545037.1.
- ATP [cytosol] + H2O [cytosol] + Glycerol 3-phosphate [periplasm] → ADP [cytosol] + Glycerol 3-phosphate [cytosol] + H+ [cytosol] + Phosphate [cytosol]. Sn-Glycerol 3-phosphate transport via ABC system (periplasm) (EC 3.6.3.20), no gene assigned.
- Glycolate [periplasm] + H+ [periplasm] ⇌ Glycolate [cytosol] + H+ [cytosol]. Glycolate transport via proton symport, reversible (periplasm), encoded by WP_071544165.1.
- Glycolate [periplasm] + Sodium [periplasm] → Glycolate [cytosol] + Sodium [cytosol]. Glycolate transport via sodium symport (periplasm), encoded by WP_071543980.1.
- Glycerol [cytosol] ⇌ Glycerol [periplasm]. Glycerol transport via channel (periplasm), spontaneous (no gene).
- Guanine [periplasm] + H+ [periplasm] → Guanine [cytosol] + H+ [cytosol]. Guanine transport in via proton symport (periplasm), encoded by WP_071546298.1.
- Sodium [periplasm] + Bicarbonate [periplasm] → Bicarbonate [cytosol] + Sodium [cytosol]. Bicarbonate transport (Na/HCO3 cotransport periplasme), encoded by WP_071547389.1.
- H2O [periplasm] ⇌ H2O [cytosol]. H2O transport via diffusion (periplasm), spontaneous (no gene).
- H2 [periplasm] ⇌ H2 [cytosol]. Hydrogen transport diffusion (periplasm), spontaneous (no gene).
- 3-hydroxycinnamic acid [periplasm] + H+ [periplasm] ⇌ 3-hydroxycinnamic acid [cytosol] + H+ [cytosol]. 3-hydroxycinnamic acid transport via proton symport, reversible (periplasm), encoded by WP_071545037.1.
- H+ [periplasm] + Hexanoate (n-C6:0) [periplasm] ⇌ H+ [cytosol] + Hexanoate (n-C6:0) [cytosol]. Hexanoate transport via proton symport, reversible (periplasm), no gene assigned.
- ATP [cytosol] + H2O [cytosol] + L-Histidine [periplasm] → ADP [cytosol] + H+ [cytosol] + L-Histidine [cytosol] + Phosphate [cytosol]. L-histidine transport via ABC system (periplasm) (EC 3.6.3.21), encoded by WP_071544575.1 and WP_071547280.1.
- 3-(3-hydroxy-phenyl)propionate [periplasm] + H+ [periplasm] ⇌ 3-(3-hydroxy-phenyl)propionate [cytosol] + H+ [cytosol]. 3-(3-hydroxyphenyl)propionate transport via proton symport, reversible (periplasm), encoded by WP_071545037.1.
- ATP [cytosol] + H2O [cytosol] + L-Isoleucine [periplasm] → ADP [cytosol] + H+ [cytosol] + L-Isoleucine [cytosol] + Phosphate [cytosol]. L-isoleucine transport via ABC system (periplasm), encoded by WP_071545121.1 and WP_071546493.1 and WP_071546494.1 and WP_071546495.1 and WP_071546496.1.
- ATP [cytosol] + H2O [cytosol] + KDO(2)-lipid IV(A) [cytosol] → ADP [cytosol] + H+ [cytosol] + Phosphate [cytosol] + KDO(2)-lipid IV(A) [periplasm]. KDO(2)-lipid IV A transport via ABC system (periplasm), encoded by WP_071543945.1 or WP_071544519.1.
- ATP [cytosol] + H2O [cytosol] + L-Leucine [periplasm] → ADP [cytosol] + H+ [cytosol] + L-Leucine [cytosol] + Phosphate [cytosol]. L-leucine transport via ABC system (periplasm), encoded by (WP_071545121.1 and WP_071546494.1 and WP_071546495.1 and WP_071546496.1) or (WP_071545121.1 and WP_071546493.1 and WP_071546494.1 and WP_071546495.1 and WP_071546496.1).
- Methanol [periplasm] ⇌ Methanol [cytosol]. Methanol reversible transport via diffusion (periplasm), spontaneous (no gene).
- ATP [cytosol] + H2O [cytosol] + Methanesulfonate [periplasm] → ADP [cytosol] + H+ [cytosol] + Methanesulfonate [cytosol] + Phosphate [cytosol]. Methanesulfonate transport via ABC system (periplasm), encoded by WP_071546303.1 and WP_071546489.1 and WP_071546893.1.
- Potassium [cytosol] + Ammonium [periplasm] → Ammonium [cytosol] + Potassium [periplasm]. Ammonium transport out via K+ antiport (periplasm), encoded by WP_071545183.1.
- ATP [cytosol] + H2O [cytosol] + 1,2-didodecanoyl-sn-glycerol 3-phosphate [cytosol] → ADP [cytosol] + H+ [cytosol] + Phosphate [cytosol] + 1,2-didodecanoyl-sn-glycerol 3-phosphate [periplasm]. Phosphatidate transport via ABC system (n-C12:0, periplasm), encoded by WP_071543945.1 or WP_071544519.1.
- ATP [cytosol] + H2O [cytosol] + 1,2-ditetradecanoyl-sn-glycerol 3-phosphate [cytosol] → ADP [cytosol] + H+ [cytosol] + Phosphate [cytosol] + 1,2-ditetradecanoyl-sn-glycerol 3-phosphate [periplasm]. Phosphatidate transport via ABC system (n-C14:0, periplasm), encoded by WP_071543945.1 or WP_071544519.1.
- ATP [cytosol] + H2O [cytosol] + 1,2-ditetradec-7-enoyl-sn-glycerol 3-phosphate [cytosol] → ADP [cytosol] + H+ [cytosol] + Phosphate [cytosol] + 1,2-ditetradec-7-enoyl-sn-glycerol 3-phosphate [periplasm]. Phosphatidate transport via ABC system (n-C14:1, periplasm), encoded by WP_071543945.1 or WP_071544519.1.
- ATP [cytosol] + H2O [cytosol] + 1,2-dihexadecanoyl-sn-glycerol 3-phosphate [cytosol] → ADP [cytosol] + H+ [cytosol] + Phosphate [cytosol] + 1,2-dihexadecanoyl-sn-glycerol 3-phosphate [periplasm]. Phosphatidate transport via ABC system (n-C16:0, periplasm), encoded by WP_071543945.1 or WP_071544519.1.
- ATP [cytosol] + H2O [cytosol] + 1,2-dihexadec-9-enoyl-sn-glycerol 3-phosphate [cytosol] → ADP [cytosol] + H+ [cytosol] + Phosphate [cytosol] + 1,2-dihexadec-9-enoyl-sn-glycerol 3-phosphate [periplasm]. Phosphatidate transport via ABC system (n-C16:1, periplasm), encoded by WP_071543945.1 or WP_071544519.1.
- ATP [cytosol] + H2O [cytosol] + 1,2-dioctadecanoyl-sn-glycerol 3-phosphate [cytosol] → ADP [cytosol] + H+ [cytosol] + Phosphate [cytosol] + 1,2-dioctadecanoyl-sn-glycerol 3-phosphate [periplasm]. Phosphatidate transport via ABC system (n-C18:0, periplasm), encoded by WP_071543945.1 or WP_071544519.1.
- ATP [cytosol] + H2O [cytosol] + 1,2-dioctadec-11-enoyl-sn-glycerol 3-phosphate [cytosol] → ADP [cytosol] + H+ [cytosol] + Phosphate [cytosol] + 1,2-dioctadec-11-enoyl-sn-glycerol 3-phosphate [periplasm]. Phosphatidate transport via ABC system (n-C18:1, periplasm), encoded by WP_071543945.1 or WP_071544519.1.
- Sodium [periplasm] + Phenylacetic acid [periplasm] ⇌ Sodium [cytosol] + Phenylacetic acid [cytosol]. Phenylacetic acid transport via sodium symport MSF, no gene assigned.
- ATP [cytosol] + H2O [cytosol] + Phosphatidylethanolamine (didodecanoyl, n-C12:0) [cytosol] → ADP [cytosol] + H+ [cytosol] + Phosphate [cytosol] + Phosphatidylethanolamine (didodecanoyl, n-C12:0) [periplasm]. Phosphatidylethanolamine transport via ABC system (n-C12:0, periplasm), encoded by WP_071543945.1 or WP_071544519.1.
- ATP [cytosol] + H2O [cytosol] + Phosphatidylethanolamine (ditetradecanoyl, n-C14:0) [cytosol] → ADP [cytosol] + H+ [cytosol] + Phosphate [cytosol] + Phosphatidylethanolamine (ditetradecanoyl, n-C14:0) [periplasm]. Phosphatidylethanolamine transport via ABC system (n-C14:0, periplasm), encoded by WP_071543945.1 or WP_071544519.1.
- ATP [cytosol] + H2O [cytosol] + Phosphatidylethanolamine (ditetradec-7-enoyl, n-C14:1) [cytosol] → ADP [cytosol] + H+ [cytosol] + Phosphate [cytosol] + Phosphatidylethanolamine (ditetradec-7-enoyl, n-C14:1) [periplasm]. Phosphatidylethanolamine transport via ABC system (n-C14:1, periplasm), encoded by WP_071543945.1 or WP_071544519.1.
- ATP [cytosol] + H2O [cytosol] + Phosphatidylethanolamine (dihexadecanoyl, n-C16:0) [cytosol] → ADP [cytosol] + H+ [cytosol] + Phosphate [cytosol] + Phosphatidylethanolamine (dihexadecanoyl, n-C16:0) [periplasm]. Phosphatidylethanolamine transport via ABC system (n-C16:0, periplasm), encoded by WP_071543945.1 or WP_071544519.1.
- ATP [cytosol] + H2O [cytosol] + Phosphatidylethanolamine (dihexadec-9enoyl, n-C16:1) [cytosol] → ADP [cytosol] + H+ [cytosol] + Phosphate [cytosol] + Phosphatidylethanolamine (dihexadec-9enoyl, n-C16:1) [periplasm]. Phosphatidylethanolamine transport via ABC system (n-C16:1, periplasm), encoded by WP_071543945.1 or WP_071544519.1.
- ATP [cytosol] + H2O [cytosol] + Phosphatidylethanolamine (dioctadecanoyl, n-C18:0) [cytosol] → ADP [cytosol] + H+ [cytosol] + Phosphate [cytosol] + Phosphatidylethanolamine (dioctadecanoyl, n-C18:0) [periplasm]. Phosphatidylethanolamine transport via ABC system (n-C18:0, periplasm), encoded by WP_071543945.1 or WP_071544519.1.
- ATP [cytosol] + H2O [cytosol] + Phosphatidylethanolamine (dioctadec-11-enoyl, n-C18:1) [cytosol] → ADP [cytosol] + H+ [cytosol] + Phosphate [cytosol] + Phosphatidylethanolamine (dioctadec-11-enoyl, n-C18:1) [periplasm]. Phosphatidylethanolamine transport via ABC system (n-C18:1, periplasm), encoded by WP_071543945.1 or WP_071544519.1.
- ATP [cytosol] + H2O [cytosol] + Phosphatidylglycerol (didodecanoyl, n-C12:0) [cytosol] → ADP [cytosol] + H+ [cytosol] + Phosphate [cytosol] + Phosphatidylglycerol (didodecanoyl, n-C12:0) [periplasm]. Phosphatidylglycerol transport via ABC system (n-C12:0, periplasm), encoded by WP_071543945.1 or WP_071544519.1.
- ATP [cytosol] + H2O [cytosol] + Phosphatidylglycerol (ditetradecanoyl, n-C14:0) [cytosol] → ADP [cytosol] + H+ [cytosol] + Phosphate [cytosol] + Phosphatidylglycerol (ditetradecanoyl, n-C14:0) [periplasm]. Phosphatidylglycerol transport via ABC system (n-C14:0, periplasm), encoded by WP_071543945.1 or WP_071544519.1.
- ATP [cytosol] + H2O [cytosol] + Phosphatidylglycerol (ditetradec-7-enoyl, n-C14:1) [cytosol] → ADP [cytosol] + H+ [cytosol] + Phosphate [cytosol] + Phosphatidylglycerol (ditetradec-7-enoyl, n-C14:1) [periplasm]. Phosphatidylglycerol transport via ABC system (n-C14:1, periplasm), encoded by WP_071543945.1 or WP_071544519.1.
- ATP [cytosol] + H2O [cytosol] + Phosphatidylglycerol (dihexadecanoyl, n-C16:0) [cytosol] → ADP [cytosol] + H+ [cytosol] + Phosphate [cytosol] + Phosphatidylglycerol (dihexadecanoyl, n-C16:0) [periplasm]. Phosphatidylglycerol transport via ABC system (n-C16:0, periplasm), encoded by WP_071543945.1 or WP_071544519.1.
- ATP [cytosol] + H2O [cytosol] + Phosphatidylglycerol (dihexadec-9-enoyl, n-C16:1) [cytosol] → ADP [cytosol] + H+ [cytosol] + Phosphate [cytosol] + Phosphatidylglycerol (dihexadec-9-enoyl, n-C16:1) [periplasm]. Phosphatidylglycerol transport via ABC system (n-C16:1, periplasm), encoded by WP_071543945.1 or WP_071544519.1.
- ATP [cytosol] + H2O [cytosol] + Phosphatidylglycerol (dioctadecanoyl, n-C18:0) [cytosol] → ADP [cytosol] + H+ [cytosol] + Phosphate [cytosol] + Phosphatidylglycerol (dioctadecanoyl, n-C18:0) [periplasm]. Phosphatidylglycerol transport via ABC system (n-C18:0, periplasm), encoded by WP_071543945.1 or WP_071544519.1.
- ATP [cytosol] + H2O [cytosol] + Phosphatidylglycerol (dioctadec-11-enoyl, n-C18:1) [cytosol] → ADP [cytosol] + H+ [cytosol] + Phosphate [cytosol] + Phosphatidylglycerol (dioctadec-11-enoyl, n-C18:1) [periplasm]. Phosphatidylglycerol transport via ABC system (n-C18:1, periplasm), encoded by WP_071543945.1 or WP_071544519.1.
- ATP [cytosol] + H2O [cytosol] + Phosphatidylglycerophosphate (didodecanoyl, n-C12:0) [cytosol] → ADP [cytosol] + H+ [cytosol] + Phosphate [cytosol] + Phosphatidylglycerophosphate (didodecanoyl, n-C12:0) [periplasm]. Phosphatidylglycerophosphate transport via ABC system (n-C12:0, periplasm), encoded by WP_071543945.1 or WP_071544519.1.
- ATP [cytosol] + H2O [cytosol] + Phosphatidylglycerophosphate (ditetradecanoyl, n-C14:0) [cytosol] → ADP [cytosol] + H+ [cytosol] + Phosphate [cytosol] + Phosphatidylglycerophosphate (ditetradecanoyl, n-C14:0) [periplasm]. Phosphatidylglycerophosphate transport via ABC system (n-C14:0, periplasm), encoded by WP_071543945.1 or WP_071544519.1.
- ATP [cytosol] + H2O [cytosol] + Phosphatidylglycerophosphate (ditetradec-7-enoyl, n-C14:1) [cytosol] → ADP [cytosol] + H+ [cytosol] + Phosphate [cytosol] + Phosphatidylglycerophosphate (ditetradec-7-enoyl, n-C14:1) [periplasm]. Phosphatidylglycerophosphate transport via ABC system (n-C14:1, periplasm), encoded by WP_071543945.1 or WP_071544519.1.
- ATP [cytosol] + H2O [cytosol] + Phosphatidylglycerophosphate (dihexadecanoyl, n-C16:0) [cytosol] → ADP [cytosol] + H+ [cytosol] + Phosphate [cytosol] + Phosphatidylglycerophosphate (dihexadecanoyl, n-C16:0) [periplasm]. Phosphatidylglycerophosphate transport via ABC system (n-C16:0, periplasm), encoded by WP_071543945.1 or WP_071544519.1.
- ATP [cytosol] + H2O [cytosol] + Phosphatidylglycerophosphate (dihexadec-9-enoyl, n-C16:1) [cytosol] → ADP [cytosol] + H+ [cytosol] + Phosphate [cytosol] + Phosphatidylglycerophosphate (dihexadec-9-enoyl, n-C16:1) [periplasm]. Phosphatidylglycerophosphate transport via ABC system (n-C16:1, periplasm), encoded by WP_071543945.1 or WP_071544519.1.
- ATP [cytosol] + H2O [cytosol] + Phosphatidylglycerophosphate (dioctadecanoyl, n-C18:0) [cytosol] → ADP [cytosol] + H+ [cytosol] + Phosphate [cytosol] + Phosphatidylglycerophosphate (dioctadecanoyl, n-C18:0) [periplasm]. Phosphatidylglycerophosphate transport via ABC system (n-C18:0, periplasm), encoded by WP_071543945.1 or WP_071544519.1.
- ATP [cytosol] + H2O [cytosol] + Phosphatidylglycerophosphate (dioctadec-11-enoyl, n-C18:1) [cytosol] → ADP [cytosol] + H+ [cytosol] + Phosphate [cytosol] + Phosphatidylglycerophosphate (dioctadec-11-enoyl, n-C18:1) [periplasm]. Phosphatidylglycerophosphate transport via ABC system (n-C18:1, periplasm), encoded by WP_071543945.1 or WP_071544519.1.
- H+ [periplasm] + L-Phenylalanine [periplasm] ⇌ H+ [cytosol] + L-Phenylalanine [cytosol]. L-phenylalanine reversible transport via proton symport (periplasm), encoded by WP_071544466.1 or WP_071544982.1.
- H+ [periplasm] + Propionate (n-C3:0) [periplasm] → H+ [cytosol] + Propionate (n-C3:0) [cytosol]. H+/Propionate symporter (periplasm), encoded by WP_071543980.1.
- Sodium [periplasm] + Propionate (n-C3:0) [periplasm] → Sodium [cytosol] + Propionate (n-C3:0) [cytosol]. Na+/Propionate symporter (periplasm), encoded by WP_071543980.1.
- H+ [periplasm] + 1-Propanol [periplasm] → H+ [cytosol] + 1-Propanol [cytosol]. Propanol transport in via proton symport (periplasm), no gene assigned.
- ATP [cytosol] + H2O [cytosol] + L-Proline [periplasm] → ADP [cytosol] + H+ [cytosol] + Phosphate [cytosol] + L-Proline [cytosol]. L-proline transport via ABC system (periplasm), encoded by WP_071544399.1 and WP_071544400.1 and WP_071544401.1.
- H+ [periplasm] + L-Proline [periplasm] ⇌ H+ [cytosol] + L-Proline [cytosol]. L-proline reversible transport via proton symport (periplasm), no gene assigned.
- ATP [cytosol] + H2O [cytosol] + Putrescine [periplasm] → ADP [cytosol] + H+ [cytosol] + Phosphate [cytosol] + Putrescine [cytosol]. Putrescine transport via ABC system (periplasm) (EC 3.6.3.31), encoded by WP_071544419.1 or (WP_071544205.1 and WP_071544207.1 and WP_071544420.1 and WP_071544461.1) or (WP_071544205.1 and WP_071544418.1 and WP_071544420.1 and WP_071544458.1) or (WP_071544205.1 and WP_071544420.1 and WP_071544458.1 and WP_071544577.1) or (WP_071546223.1 and WP_071546224.1 and WP_071546225.1 and WP_071547123.1).
- Sodium [periplasm] + Pyruvate [periplasm] → Sodium [cytosol] + Pyruvate [cytosol]. Pyruvate transport via sodium symport, encoded by WP_071543980.1.
- ATP [cytosol] + H2O [cytosol] + D-Ribose [periplasm] → ADP [cytosol] + H+ [cytosol] + Phosphate [cytosol] + D-Ribose [cytosol]. D-ribose transport via ABC system (periplasm) (EC 3.6.3.17), encoded by WP_071545474.1.
- ATP [cytosol] + H2O [cytosol] + Salmochelin-S4 [cytosol] → ADP [cytosol] + H+ [cytosol] + Phosphate [cytosol] + Salmochelin-S4 [periplasm]. Salmochelin S4 transport via ABC system periplasm, encoded by WP_071544519.1.
- ATP [cytosol] + H2O [cytosol] + Spermidine [periplasm] → ADP [cytosol] + H+ [cytosol] + Phosphate [cytosol] + Spermidine [cytosol]. Spermidine transport via ABC system (periplasm) (EC 3.6.3.31), encoded by WP_071546223.1 and WP_071546224.1 and WP_071546225.1 and WP_071547123.1.
- Succinate [cytosol] + L-tartrate [periplasm] ⇌ L-tartrate [cytosol] + Succinate [periplasm]. Tartrate/succinate antiporter (periplasm), encoded by WP_071544033.1.
- ATP [cytosol] + H2O [cytosol] + Taurine [periplasm] → ADP [cytosol] + H+ [cytosol] + Phosphate [cytosol] + Taurine [cytosol]. Taurine transport via ABC system (periplasm) (EC 3.6.3.36), encoded by (WP_071544059.1 and WP_071546004.1 and WP_071546303.1) or (WP_071546004.1 and WP_071546005.1 and WP_071546303.1).
- H+ [periplasm] + L-Tyrosine [periplasm] ⇌ H+ [cytosol] + L-Tyrosine [cytosol]. L-tyrosine reversible transport via proton symport (periplasm), encoded by WP_071544466.1 or WP_071544982.1 or WP_084641012.1.
- H+ [periplasm] + 4-Hydroxybenzoate [periplasm] ⇌ 4-Hydroxybenzoate [cytosol] + H+ [cytosol]. UHBZ1t LPAREN pp RPAREN, encoded by WP_071544642.1.
- Urea [periplasm] ⇌ Urea [cytosol]. Urea transport via facilitate diffusion (periplasm), no gene assigned.
- ATP [cytosol] + H2O [cytosol] + L-Valine [periplasm] → ADP [cytosol] + H+ [cytosol] + Phosphate [cytosol] + L-Valine [cytosol]. L-valine transport via ABC system (periplasm), encoded by WP_071545121.1 and WP_071546493.1 and WP_071546494.1 and WP_071546495.1 and WP_071546496.1.
- H+ [periplasm] + Xanthine [periplasm] → H+ [cytosol] + Xanthine [cytosol]. Xanthine transport in via proton symport (periplasm), encoded by WP_071546298.1.
- Xanthine [periplasm] ⇌ Xanthine [cytosol]. Xanthine reversible transport (periplasm), no gene assigned.
- ATP [cytosol] + H2O [cytosol] + L-Arginine [periplasm] → ADP [cytosol] + L-Arginine [cytosol] + H+ [cytosol] + Phosphate [cytosol]. L-arginine transport via ABC system (periplasm) (EC 3.6.3.21), encoded by WP_071544575.1 and WP_071547280.1.
- L-Arginine [cytosol] + H+ [periplasm] → H+ [cytosol] + L-Arginine [periplasm]. L-arginine transport out via proton antiport (cytoplasm to periplasm), encoded by WP_071545295.1.
- H+ [periplasm] + Arsenate [periplasm] ⇌ Arsenate [cytosol] + H+ [cytosol]. Arsenate reversible transport via symport (periplasm), no gene assigned.
- Arsenate [cytosol] + Sodium [periplasm] → Sodium [cytosol] + Arsenate [periplasm]. Arsenate transporter via sodium antiport (periplasm), encoded by WP_071544397.1.
- ATP [cytosol] + H2O [cytosol] + L-Cysteine [periplasm] → ADP [cytosol] + L-Cysteine [cytosol] + H+ [cytosol] + Phosphate [cytosol]. L-cysteine uptake via ABC system (periplasm) (EC 3.6.3.21), encoded by WP_071543954.1 and WP_071546872.1 and WP_071547280.1.
- L-Cysteine [cytosol] → L-Cysteine [periplasm]. L-cysteine export via facilitated transport, encoded by WP_071543750.1 or WP_071544551.1.
- H+ [cytosol] + Indole [cytosol] → H+ [periplasm] + Indole [periplasm]. Indole transport via proton symport, irreversible (periplasm), encoded by WP_071547339.1 or (WP_071546007.1 and WP_071547339.1) or (WP_071544365.1 and WP_071546007.1 and WP_071547339.1).
- H+ [periplasm] + Indole [periplasm] ⇌ H+ [cytosol] + Indole [cytosol]. Indole transport via proton symport, reversible (periplasm), no gene assigned.
- ATP [cytosol] + H2O [cytosol] + L-Lysine [periplasm] → ADP [cytosol] + H+ [cytosol] + L-Lysine [cytosol] + Phosphate [cytosol]. L-lysine transport via ABC system (periplasm) (EC 3.6.3.21), encoded by WP_071544575.1 and WP_071547280.1.
- L-Lysine [cytosol] + H+ [periplasm] → H+ [cytosol] + L-Lysine [periplasm]. L-lysine transport out via proton antiport (cytoplasm to periplasm), encoded by WP_071545295.1 or WP_071545436.1.
- ATP [cytosol] + H2O [cytosol] + L-Threonine [periplasm] → ADP [cytosol] + H+ [cytosol] + Phosphate [cytosol] + L-Threonine [cytosol]. L-threonine transport via ABC system (periplasm), encoded by WP_071545121.1 and WP_071546493.1 and WP_071546494.1 and WP_071546495.1 and WP_071546496.1.
- L-Threonine [cytosol] + H+ [periplasm] → H+ [cytosol] + L-Threonine [periplasm]. L-threonine efflux transport via proton antiport (periplasm), encoded by WP_071545158.1 or WP_084641007.1.